Mycolic acid biosynthesis in Micromonospora viridifaciens

Class: Lipid metabolism. Proteins placed by automatic annotation (unreviewed entries).

Member: enoyl-[acyl-carrier-protein] reductase (NADH) (EC 1.3.1.9). Genes: GA0074695_2241 (A0A1C4WA44)
  a 2,3-saturated acyl-[ACP] + NAD(+) = a (2E)-enoyl-[ACP] + NADH + H(+) [RHEA:10240]
